Organism: Pseudoalteromonas denitrificans DSM 6059. Proteins placed by automatic annotation (unreviewed entries).

Sub-pathway: pyridoxine 5'-phosphate from D-erythrose 4-phosphate
Step 1 of 5: erythrose-4-phosphate dehydrogenase (EC 1.2.1.72). Genes: epd (SAMN02745724_03247, A0A1I1PA48)
  D-erythrose 4-phosphate + NAD(+) + H2O = 4-phospho-D-erythronate + NADH + 2 H(+) [RHEA:12056]
Step 2 of 5: 4-phosphoerythronate dehydrogenase (EC 1.1.1.290). Genes: pdxB (SAMN02745724_05012, A0A1I1TVM8)
  4-phospho-D-erythronate + NAD(+) = (R)-3-hydroxy-2-oxo-4-phosphooxybutanoate + NADH + H(+) [RHEA:18829]
Step 3 of 5: phosphoserine transaminase (EC 2.6.1.52). Genes: serC (SAMN02745724_03464, A0A1I1PIB8)
  4-(phosphooxy)-L-threonine + 2-oxoglutarate = (R)-3-hydroxy-2-oxo-4-phosphooxybutanoate + L-glutamate [RHEA:16573]
  O-phospho-L-serine + 2-oxoglutarate = 3-phosphooxypyruvate + L-glutamate [RHEA:14329]
Step 4 of 5: 4-hydroxythreonine-4-phosphate dehydrogenase (EC 1.1.1.262). Genes: pdxA (SAMN02745724_00135, A0A1I1E5Q6)
  4-(phosphooxy)-L-threonine + NAD(+) = 3-amino-2-oxopropyl phosphate + CO2 + NADH [RHEA:32275]
Step 5 of 5: pyridoxine 5'-phosphate synthase (EC 2.6.99.2). Genes: pdxJ (SAMN02745724_01144, A0A1I1HHL2)
  3-amino-2-oxopropyl phosphate + 1-deoxy-D-xylulose 5-phosphate = pyridoxine 5'-phosphate + phosphate + 2 H2O + H(+) [RHEA:15265]

Pathway: pyridoxine 5'-phosphate biosynthesis (cofactor biosynthesis) in Pseudoalteromonas denitrificans DSM 6059.
